IMP biosynthesis via de novo pathway in Legionella israelensis

Class: Purine metabolism. Proteins placed by automatic annotation (unreviewed entries).

Sub-pathway: IMP from 5-formamido-1-(5-phospho-D-ribosyl)imidazole-4-carboxamide
Step 1 of 1: IMP cyclohydrolase (EC 3.5.4.10); phosphoribosylaminoimidazolecarboxamide formyltransferase (EC 2.1.2.3). Genes: purH (Lisr_2646, A0A0W0V2T4)
  IMP + H2O = 5-formamido-1-(5-phospho-D-ribosyl)imidazole-4-carboxamide [RHEA:18445]
  (6R)-10-formyltetrahydrofolate + 5-amino-1-(5-phospho-beta-D-ribosyl)imidazole-4-carboxamide = 5-formamido-1-(5-phospho-D-ribosyl)imidazole-4-carboxamide + (6S)-5,6,7,8-tetrahydrofolate [RHEA:22192]

Sub-pathway: N(1)-(5-phospho-D-ribosyl)glycinamide from 5-phospho-alpha-D-ribose 1-diphosphate
Step 1 of 2: amidophosphoribosyltransferase (EC 2.4.2.14). Genes: purF (Lisr_1680, A0A0W0VLF3)
  5-phospho-beta-D-ribosylamine + L-glutamate + diphosphate = 5-phospho-alpha-D-ribose 1-diphosphate + L-glutamine + H2O [RHEA:14905]
Step 2 of 2: phosphoribosylamine--glycine ligase (EC 6.3.4.13). Genes: purD (Lisr_1679, A0A0W0VL00)
  5-phospho-beta-D-ribosylamine + glycine + ATP = N(1)-(5-phospho-beta-D-ribosyl)glycinamide + ADP + phosphate + H(+) [RHEA:17453]

Sub-pathway: N(2)-formyl-N(1)-(5-phospho-D-ribosyl)glycinamide from N(1)-(5-phospho-D-ribosyl)glycinamide (10-formyl THF route)
Step 1 of 1: phosphoribosylglycinamide formyltransferase 1 (EC 2.1.2.2). Genes: purN (Lisr_1678, A0A0W0VL03)
  N(1)-(5-phospho-beta-D-ribosyl)glycinamide + (6R)-10-formyltetrahydrofolate = N(2)-formyl-N(1)-(5-phospho-beta-D-ribosyl)glycinamide + (6S)-5,6,7,8-tetrahydrofolate + H(+) [RHEA:15053]

Sub-pathway: 5-amino-1-(5-phospho-D-ribosyl)imidazole from N(2)-formyl-N(1)-(5-phospho-D-ribosyl)glycinamide
Step 1 of 2: phosphoribosylformylglycinamidine synthase (EC 6.3.5.3). Genes: purL (Lisr_1684, A0A0W0VKZ4)
  N(2)-formyl-N(1)-(5-phospho-beta-D-ribosyl)glycinamide + L-glutamine + ATP + H2O = 2-formamido-N(1)-(5-O-phospho-beta-D-ribosyl)acetamidine + L-glutamate + ADP + phosphate + H(+) [RHEA:17129]
Step 2 of 2: phosphoribosylformylglycinamidine cyclo-ligase (EC 6.3.3.1). Genes: purM (Lisr_1683, A0A0W0VL04)
  2-formamido-N(1)-(5-O-phospho-beta-D-ribosyl)acetamidine + ATP = 5-amino-1-(5-phospho-beta-D-ribosyl)imidazole + ADP + phosphate + H(+) [RHEA:23032]

Sub-pathway: 5-amino-1-(5-phospho-D-ribosyl)imidazole-4-carboxylate from 5-amino-1-(5-phospho-D-ribosyl)imidazole (N5-CAIR route)
Step 1 of 2: 5-(carboxyamino)imidazole ribonucleotide synthase (EC 6.3.4.18). Genes: purK (Lisr_2363, A0A0W0V4I6)
  5-amino-1-(5-phospho-beta-D-ribosyl)imidazole + hydrogencarbonate + ATP = 5-carboxyamino-1-(5-phospho-D-ribosyl)imidazole + ADP + phosphate + 2 H(+) [RHEA:19317]
Step 2 of 2: 5-(carboxyamino)imidazole ribonucleotide mutase (EC 5.4.99.18). Genes: purE (Lisr_2364, A0A0W0V4G6)
  5-carboxyamino-1-(5-phospho-D-ribosyl)imidazole + H(+) = 5-amino-1-(5-phospho-D-ribosyl)imidazole-4-carboxylate [RHEA:13193]

Sub-pathway: 5-amino-1-(5-phospho-D-ribosyl)imidazole-4-carboxamide from 5-amino-1-(5-phospho-D-ribosyl)imidazole-4-carboxylate
Step 1 of 2: phosphoribosylaminoimidazolesuccinocarboxamide synthase (EC 6.3.2.6). Genes: purC (Lisr_1681, A0A0W0VL11)
  5-amino-1-(5-phospho-D-ribosyl)imidazole-4-carboxylate + L-aspartate + ATP = (2S)-2-[5-amino-1-(5-phospho-beta-D-ribosyl)imidazole-4-carboxamido]succinate + ADP + phosphate + 2 H(+) [RHEA:22628]
Step 2 of 2: adenylosuccinate lyase (EC 4.3.2.2). Genes: purB (Lisr_1317, A0A0W0VWB6)
  N(6)-(1,2-dicarboxyethyl)-AMP = fumarate + AMP [RHEA:16853]
  (2S)-2-[5-amino-1-(5-phospho-beta-D-ribosyl)imidazole-4-carboxamido]succinate = 5-amino-1-(5-phospho-beta-D-ribosyl)imidazole-4-carboxamide + fumarate [RHEA:23920]
